Oxidative phosphorylation in Chroococcidiopsis thermalis PCC 7203

Class: Energy metabolism. Proteins placed by automatic annotation (unreviewed entries).

Member: cytochrome-c oxidase (EC 7.1.1.9). Genes: Chro_0829 (K9TUZ9), Chro_4050 (K9U5C7)
  4 Fe(II)-[cytochrome c] + O2 + 8 H(+)(in) = 4 Fe(III)-[cytochrome c] + 2 H2O + 4 H(+)(out) [RHEA:11436]
